# Other types of O-glycan biosynthesis - Sorex fumeus (smoky shrew)
KEGG pathway sfum00514
Organism: Sorex fumeus (smoky shrew) (Eukaryotes > Animals > Mammals > Eulipotyphla)
Genes are placed on KEGG's reference pathway by orthology. The organism may not use every step.
Class: Metabolism > Glycan biosynthesis and metabolism

O-linked glycosylation is the attachment of monosaccharides to the hydroxyl groups of amino acids, mostly serine and threonine, and is found in eukaryotes, archaea and bacteria. O-glycans exhibit diverse types of modifications where the innermost monosaccharide is N-acetylgalactosamine (map00512), mannose in mammals (map00515), and others (this map) including N-acetylglucosamine, fucose, glucose, galactose, mannose in yeast and arabinose in plants.

Reactions
* UDP-alpha-D-galactose + Procollagen 5-hydroxy-L-lysine <=> UDP + 5-(D-Galactosyloxy)-L-lysine-procollagen (R03380, EC 2.4.1.50). Catalysed by collagen beta-1,O-galactosyltransferase: COLGALT2 (130017305), COLGALT1 (130028936); lysyl hydroxylase/galactosyltransferase/glucosyltransferase: PLOD3 (130017498).
* UDP-glucose + 5-(D-Galactosyloxy)-L-lysine-procollagen <=> UDP + 1,2-D-Glucosyl-5-D-(galactosyloxy)-L-lysine-procollagen (R04491, EC 2.4.1.66). Catalysed by lysyl hydroxylase/galactosyltransferase/glucosyltransferase: PLOD3.
* UDP-N-acetyl-D-galactosamine + [Protein]-L-serine <=> UDP + Tn antigen (R05907, EC 2.4.1.41). Catalysed by polypeptide N-acetylgalactosaminyltransferase: GALNT5 (130019642), GALNT3 (130019681), GALNT10 (130021503), GALNTL6 (130023359), GALNT7 (130023363), GALNT9 (130024776), GALNT18 (130025157), 130026480, 130026597, 130026599, 130026600, 130026601, 130026604, 130026606, 130026607, 130026608, 130026612, 130026613, 130026614, 130026615, 130026617, 130026619, 130026620, 130026621, 130026624, 130026625, 130026626, 130026627, 130026636, 130026637, 130026638, GALNT4 (130026733), GALNT13 (130026889), GALNT6 (130029274), GALNT14 (130032808), GALNT15 (130037448), GALNT2 (130038930), GALNT16 (130041338), GALNT11 (130042650), GALNT17 (130044942), GALNT1 (130045302).
* UDP-D-galactose + Tn antigen <=> UDP + Thomsen-Friedenreich antigen (R05908, EC 2.4.1.122). Catalysed by glycoprotein-N-acetylgalactosamine 3-beta-galactosyltransferase: C1GALT1 (130027666); C1GALT1-specific chaperone 1: C1GALT1C1 (130034282).
* Dolichyl phosphate D-mannose + [Protein]-L-serine <=> Dolichyl phosphate + G13027 (R07620, EC 2.4.1.109). Catalysed by dolichyl-phosphate-mannose-protein mannosyltransferase: POMT1 (130018019), POMT2 (130041330).
* UDP-D-xylose + G13051 <=> UDP + G03532 (R09290, EC 2.4.2.42). Catalysed by UDP-D-xylose:beta-D-glucoside alpha-1,3-D-xylosyltransferase: GXYLT1 (130027158), GXYLT2 (130044278).
* GDP-L-fucose + [Protein]-L-serine <=> GDP + G13052 (R09295, EC 2.4.1.221). Catalysed by peptide-O-fucosyltransferase: 130017156, POFUT2 (130028745), POFUT1 (130030438).
* UDP-N-acetyl-D-glucosamine + G13052 <=> UDP + G13053 (R09296, EC 2.4.1.222). Catalysed by fringe: RFNG (130024913), LFNG (130036601), MFNG (130044916).
* CMP-N-acetylneuraminate + G13054 <=> CMP + G05914 (R09297, EC 2.4.3.6). Catalysed by N-acetyllactosaminide alpha-2,3-sialyltransferase (sialyltransferase 6): ST3GAL3 (130039045).
* CMP-N-acetylneuraminate + G13054 <=> CMP + G10982 (R09298, EC 2.4.3.1). Catalysed by beta-galactoside alpha-2,6-sialyltransferase (sialyltransferase 1): ST6GAL1 (130030136); beta-galactoside alpha-2,6-sialyltransferase (sialyltransferase 2): ST6GAL2 (130033746).
* UDP-D-galactose + G13053 <=> UDP + G13054 (R09299, EC 2.4.1.-). Catalysed by beta-1,4-galactosyltransferase 1: B4GALT1 (130026393); beta-1,4-galactosyltransferase 2: B4GALT2 (130039105); beta-1,4-galactosyltransferase 3: B4GALT3 (130045072).
* UDP-N-acetyl-D-glucosamine + [Protein]-L-serine <=> UDP + G12573 (R09304, EC 2.4.1.255). Catalysed by protein O-GlcNAc transferase: 130033403, OGT (130038234); EGF domain-specific O-GlcNAc transferase: EOGT (130017330).
* UDP-D-glucose + [Protein]-L-serine <=> UDP + G13051 (R09315, EC 2.4.1.376). Catalysed by EGF-domain serine glucosyl/xylosyltransferase: POGLUT1 (130018414).
* UDP-D-glucose + G13052 <=> UDP + G10981 (R09316, EC 2.4.1.-). Catalysed by UDP-glucose:O-linked fucose beta-1,3-glucosyltransferase: B3GLCT (130019181).
* UDP-D-xylose + G03532 <=> UDP + G10913 (R12637, EC 2.4.2.62). Catalysed by xylosyl alpha-1,3-xylosyltransferase: XXYLT1 (130030139).

Other genes on the map
* POFUT3 (130026111): (RefSeq) alpha-(1,3)-fucosyltransferase 10 [K09669; EC 2.4.1.221]
* POFUT4 (130022618): (RefSeq) alpha-(1,3)-fucosyltransferase 11 [K11257; EC 2.4.1.221]
